Sucrose biosynthesis in Pyrus ussuriensis x Pyrus communis

Class: Glycan biosynthesis. Proteins placed by automatic annotation (unreviewed entries).

Sub-pathway: sucrose from D-fructose 6-phosphate and UDP-alpha-D-glucose
Step 1 of 2: sucrose-phosphate synthase (EC 2.4.1.14). Genes: D8674_004701 (A0A5N5FKR8), D8674_014917 (A0A5N5GUS4), D8674_041238 (A0A5N5GZQ2), D8674_014439 (A0A5N5GZQ9), D8674_025307 (A0A5N5H598), D8674_041465 (A0A5N5I2R8), D8674_039175 (A0A5N5I428), D8674_025586 (A0A5N5I9A1), D8674_039197 (A0A5N5IFA0)
  beta-D-fructose 6-phosphate + UDP-alpha-D-glucose = sucrose 6(F)-phosphate + UDP + H(+) [RHEA:22172]
Step 2 of 2: sucrose-phosphate phosphatase (EC 3.1.3.24). Genes: D8674_011157 (A0A5N5FXX6), D8674_020784 (A0A5N5HGN4)
  sucrose 6(F)-phosphate + H2O = sucrose + phosphate [RHEA:19289]
